Organism: Cardamine hirsuta
Source: MapMan bin assignment (PLAZA 5.0)

Genes assigned to this bin (4):
CARHR080980 CARHR081000 CARHR068310 CARHR245190

MapMan bin: Lipid metabolism > fatty acid biosynthesis > endoplasmic reticulum-localized fatty acid elongase (FAE) system > fatty acid elongation complex > condensing enzyme activities > condensing enzyme (ELO)
Identifier: 5.1.6.1.4.2
Parent bin: Lipid metabolism > fatty acid biosynthesis > endoplasmic reticulum-localized fatty acid elongase (FAE) system > fatty acid elongation complex > condensing enzyme activities
